Organism: Oryza alta
Source: MapMan bin assignment (PLAZA 5.0)

Genes assigned to this bin (2):
- GWHGAZTO024692
- GWHGAZTO074804

MapMan bin: Protein modification > glycosylation > N-linked glycosylation > dolichol-phosphate-linked oligosaccharide precursor assembly > ALG13-ALG14 UDP-N-acetylglucosamine transferase heterodimer > membrane-anchor component ALG14
Identifier: 18.1.1.4.2.2
Parent bin: Protein modification > glycosylation > N-linked glycosylation > dolichol-phosphate-linked oligosaccharide precursor assembly > ALG13-ALG14 UDP-N-acetylglucosamine transferase heterodimer
